Adenosylcobalamin biosynthesis in Salipiger bermudensis HTCC2601

Class: Cofactor biosynthesis. Proteins placed by automatic annotation (unreviewed entries).

Sub-pathway: cob(II)yrinate a,c-diamide from precorrin-2 (aerobic route)
Step 9 of 10: hydrogenobyrinic acid a,c-diamide synthase (glutamine-hydrolyzing) (EC 6.3.5.9). Genes: cobB (R2601_05933, Q0FSL4)
  hydrogenobyrinate + 2 L-glutamine + 2 ATP + 2 H2O = hydrogenobyrinate a,c-diamide + 2 L-glutamate + 2 ADP + 2 phosphate + 2 H(+) [RHEA:12544]

Sub-pathway: adenosylcobalamin from cob(II)yrinate a,c-diamide
Step 2 of 7: corrinoid adenosyltransferase (EC 2.5.1.17). Genes: R2601_11469 (Q0FPE1)
  2 cob(II)yrinate a,c diamide + reduced [electron-transfer flavoprotein] + 2 ATP = 2 adenosylcob(III)yrinate a,c-diamide + 2 triphosphate + oxidized [electron-transfer flavoprotein] + 3 H(+) [RHEA:11528]
  2 cob(II)alamin + reduced [electron-transfer flavoprotein] + 2 ATP = 2 adenosylcob(III)alamin + 2 triphosphate + oxidized [electron-transfer flavoprotein] + 3 H(+) [RHEA:28671]
Step 2 of 7: corrinoid adenosyltransferase (EC 2.5.1.17). Genes: R2601_05873 (Q0FSM6)
  2 cob(II)alamin + reduced [electron-transfer flavoprotein] + 2 ATP = 2 adenosylcob(III)alamin + 2 triphosphate + oxidized [electron-transfer flavoprotein] + 3 H(+) [RHEA:28671]
  2 cob(II)yrinate a,c diamide + reduced [electron-transfer flavoprotein] + 2 ATP = 2 adenosylcob(III)yrinate a,c-diamide + 2 triphosphate + oxidized [electron-transfer flavoprotein] + 3 H(+) [RHEA:11528]
Step 5 of 7: adenosylcobinamide-phosphate guanylyltransferase (EC 2.7.7.62); adenosylcobinamide kinase (EC 2.7.1.156). Genes: R2601_13714 (Q0FRH1)
  adenosylcob(III)inamide phosphate + GTP + H(+) = adenosylcob(III)inamide-GDP + diphosphate [RHEA:22712]
  adenosylcob(III)inamide + ATP = adenosylcob(III)inamide phosphate + ADP + H(+) [RHEA:15769]
  adenosylcob(III)inamide + GTP = adenosylcob(III)inamide phosphate + GDP + H(+) [RHEA:15765]
Step 7 of 7: adenosylcobinamide-GDP ribazoletransferase (EC 2.7.8.26). Genes: cobS (R2601_13704, Q0FRH3)
  alpha-ribazole 5'-phosphate + adenosylcob(III)inamide-GDP = adenosylcob(III)alamin 5'-phosphate + GMP + H(+) [RHEA:23560]
  alpha-ribazole + adenosylcob(III)inamide-GDP = adenosylcob(III)alamin + GMP + H(+) [RHEA:16049]

Not placed at a step:
Other members. Genes: cobQ (R2601_16300, Q0FR88), cobD (R2601_13724, Q0FRG9), R2601_05928 (Q0FSL5), R2601_05918 (Q0FSL7), R2601_05913 (Q0FSL8), R2601_05908 (Q0FSL9), R2601_05903 (Q0FSM0), R2601_05898 (Q0FSM1)
